Organism: Halorhabdus tiamatea SARL4B. Proteins placed by automatic annotation (unreviewed entries).

Member: sn-glycerol-1-phosphate dehydrogenase (EC 1.1.1.261). Genes: egsA (HTIA_0352, F7PH82)
  sn-glycerol 1-phosphate + NADP(+) = dihydroxyacetone phosphate + NADPH + H(+) [RHEA:21416]
  sn-glycerol 1-phosphate + NAD(+) = dihydroxyacetone phosphate + NADH + H(+) [RHEA:21412]
Member: CDP-2,3-bis-(O-geranylgeranyl)-sn-glycerol synthase (EC 2.7.7.67). Genes: carS (HTIA_0779, F7PKH3)
  2,3-bis-O-(geranylgeranyl)-sn-glycerol 1-phosphate + CTP + H(+) = CDP-2,3-bis-O-(geranylgeranyl)-sn-glycerol + diphosphate [RHEA:25690]

Pathway: glycerophospholipid metabolism (membrane lipid metabolism) in Halorhabdus tiamatea SARL4B.
